L-alanine degradation via dehydrogenase pathway in Kribbella albertanoniae

Class: Amino-acid degradation. Proteins placed by automatic annotation (unreviewed entries).

Sub-pathway: NH(3) and pyruvate from L-alanine
Step 1 of 1: alanine dehydrogenase (EC 1.4.1.1). Genes: ald (E1261_17750, A0A4V2XR60)
  L-alanine + NAD(+) + H2O = pyruvate + NH4(+) + NADH + H(+) [RHEA:18405]
